MapMan bin: RNA processing > mRNA silencing > miRNA pathway > miRNA uridylation and cytidylation > uridylyltransferase (URT1)
Species: Digitaria exilis
Database: MapMan bin assignment (PLAZA 5.0)
Identifier: 16.9.2.9.2
Parent bin: RNA processing > mRNA silencing > miRNA pathway > miRNA uridylation and cytidylation

Genes assigned to this bin (2):
- Dexi1B01G0001830
- Dexi1A01G0001870
